One subsystem of iMT1026V3 (YeastsModels), a genome-scale metabolic model of Komagataella phaffii GS115: 10 reactions and 14 genes.

- H2O + D-Glucosamine 6-phosphate → Ammonium + D-Fructose 6-phosphate in the cytosol. glucosamine-6-phosphate deaminase (EC 3.5.99.6), encoded by PAS_chr2-1_0626.
- NADH + 2 Ferricytochrome b5 → H+ + NAD+ + 2 Ferrocytochrome b5 in the cytosol. NADH:ferricytochrome-b5 oxidoreductase (EC 1.6.2.2), encoded by PAS_chr4_0149 or PAS_chr2-1_0199.
- H2O + Chitin (monomer) → Chitosan + Acetate in the extracellular space. chitin deacetylase (EC 3.5.1.41), encoded by PAS_chr1-1_0103.
- Diphosphate + UDP-D-galacturonate ⇌ H+ + UTP + 1-Phospho-alpha-D-galacturonate in the cytosol. UTP:1-Phospho-alpha-D-galacturonate uridylyltransferase (EC 2.7.7.-), encoded by PAS_chr2-1_0512.
- H+ + UTP + N-Acetyl-D-glucosamine 1-phosphate ⇌ Diphosphate + UDP-N-acetyl-D-glucosamine in the cytosol. UDP-N-acetylglucosamine diphosphorylase (EC 2.7.7.23), encoded by PAS_chr3_0676.
- UDP-N-acetyl-D-glucosamine → H+ + UDP + Chitin (monomer) in the cytosol. chitin synthase (EC 2.4.1.16), encoded by PAS_chr1-1_0393 or PAS_chr2-2_0094 or PAS_chr2-1_0065.
- H2O + Chitin (monomer) → N-Acetyl-D-glucosamine in the cytosol. chitinase (EC 3.2.1.14), encoded by PAS_chr3_0107.
- H+ + NADPH + Uridine → NADP + 3,4-dihydrouridine in the cytosol. tRNA-dihydrouridine synthase (EC 1.-.-.-), encoded by PAS_chr1-4_0247 or PAS_FragB_0019.
- Acetyl-CoA + D-Glucosamine 6-phosphate ⇌ H+ + CoA + N-Acetyl-D-glucosamine 6-phosphate in the cytosol. N-acetylglucosamine-6-phosphate synthase (EC 2.3.1.4), encoded by PAS_chr4_0060.
- N-Acetyl-D-glucosamine 6-phosphate ⇌ N-Acetyl-D-glucosamine 1-phosphate in the cytosol. phosphoacetylglucosamine mutase (EC 5.4.2.3), encoded by PAS_chr1-1_0067.

Genes: PAS_chr2-1_0626, PAS_chr3_0107, PAS_chr4_0149, PAS_chr2-1_0199, PAS_chr1-1_0103, PAS_chr2-1_0512, PAS_chr1-4_0247, PAS_FragB_0019, PAS_chr4_0060, PAS_chr1-1_0067, PAS_chr1-1_0393, PAS_chr2-2_0094, PAS_chr2-1_0065, PAS_chr3_0676

Subsystem: Amino sugar and nucleotide sugar metabolism